Gut microbiome atlas model msp_1557: Folate biosynthesis
Organism: unclassified Eggerthellaceae (metagenomic species pangenome msp_1557)
11 reactions.
The model file names no subsystems; reactions are grouped by the subsystem or pathway that their identifiers have in BiGG, VMH, KEGG or MetaCyc, so a group may be only a fragment of its pathway.

1. GTP 7,8-8,9-dihydrolase (rxn00302), EC 3.5.4.16
   H2O + GTP -> Formamidopyrimidine nucleoside triphosphate  (cytosol)

2. Formamidopyrimidine nucleoside triphosphate 7,8-8,9-dihydrolase (rxn03419), EC 3.5.4.16
   H2O + Formamidopyrimidine nucleoside triphosphate <-> Formate + H+ + 2,5-Diaminopyrimidine nucleoside triphosphate  (cytosol)

3. GTP 7,8-8,9-dihydrolase (rxn03421), EC 3.5.4.16, 6.-.-.-
   2,5-Diaminopyrimidine nucleoside triphosphate <-> 2,5-Diamino-6-(5'-triphosphoryl-3',4'-trihydroxy-2'-oxopentyl)- amino-4-oxopyrimidine  (cytosol)

4. 2-Amino-4-hydroxy-6-(erythro-1,2,3-trihydroxypropyl) (rxn03174), EC 3.5.4.16
   2,5-Diamino-6-(5'-triphosphoryl-3',4'-trihydroxy-2'-oxopentyl)- amino-4-oxopyrimidine -> H2O + 7,8-Dihydroneopterin 3'-triphosphate  (cytosol)

5. 2-Amino-4-hydroxy-6-(erythro-1,2,3-trihydroxypropyl) (rxn02986), EC 4.2.3.12
   7,8-Dihydroneopterin 3'-triphosphate <-> H+ + Triphosphate + 6-Pyruvoyltetrahydropterin  (cytosol)

6. Tetrahydrofolate:L-glutamate gamma-ligase (ADP-forming) (rxn00689), EC 6.3.2.17
   ATP + L-Glutamate + Tetrahydrofolate -> ADP + Phosphate + H+ + THF-L-glutamate  (cytosol)

7. 2-Amino-4-hydroxy-6-(D-erythro-1,2,3-trihydroxypropyl)-7,8- (rxn02504), EC 4.1.2.25
   Dihydroneopterin <-> Glycolaldehyde + 6-hydroxymethyl dihydropterin  (cytosol)

8. 2-Amino-4-hydroxy-6-hydroxymethyl-7,8-dihydropteridine:4- (rxn02200), EC 2.5.1.15
   ABEE + 6-hydroxymethyl dihydropterin -> H2O + Dihydropteroate  (cytosol)

9. 7,8-dihydropteroate:L-glutamate ligase (ADP-forming) (rxn01603), EC 6.3.2.12, 6.3.2.17
   ATP + L-Glutamate + Dihydropteroate -> ADP + Phosphate + H+ + Dihydrofolate  (cytosol)

10. ATP:2-amino-4-hydroxy-6-hydroxymethyl-7,8-dihydropteridine (rxn02503), EC 2.7.6.3
   ATP + 6-hydroxymethyl dihydropterin -> AMP + 2-Amino-4-hydroxy-6-hydroxymethyl-7-8-dihydropteridinediphosphate  (cytosol)

11. 2-Amino-4-hydroxy-6-hydroxymethyl-7,8-dihydropteridine- (rxn02201), EC 2.5.1.15
   ABEE + 2-Amino-4-hydroxy-6-hydroxymethyl-7-8-dihydropteridinediphosphate -> PPi + Dihydropteroate  (cytosol)